One subsystem of Kluyveromyces_lactis (Yeast-Species-GEMs, models), a genome-scale metabolic model of Kluyveromyces lactis: 21 reactions and 26 genes.

1. gamma-glutamylcysteine synthetase, EC 6.3.2.2
   ATP + L-cysteine + L-glutamate → ADP + H+ + L-gamma-glutamyl-L-cysteine + phosphate  (cytoplasm)
   Genes: GSH1 [Q6CK28_KLULA]

2. glutathione synthetase, EC 6.3.2.3
   ATP + L-gamma-glutamyl-L-cysteine + L-glycine → ADP + glutathione + H+ + phosphate  (cytoplasm)
   Genes: GSH2 [Q6CKW7_KLULA]

3. g-glutamyltransferase, EC 2.3.2.2, 3.4.19.13
   glutathione + L-alanine → L-cysteinylglycine + L-gamma-glutamyl-L-alanine  (cytoplasm)
   Genes: ECM38 [Q6CUF5_KLULA]

4. glutathione peridoxase, EC 1.11.1.15, 1.11.1.9
   2 glutathione + hydrogen peroxide ⇌ glutathione disulfide + 2 H2O  (cytoplasm)
   Genes: URE2 [URE2_KLULA] or GPX2 [YBR244W] or GRX1 [YCL035C] or GRX2 [Q6CUY6_KLULA] or HYR1 [Q6CL04_KLULA]

5. glutathione oxidoreductase, EC 1.8.1.7
   glutathione disulfide + H+ + NADPH → 2 glutathione + NADP(+)  (cytoplasm)
   Genes: (GRX1 [YCL035C] and GLR1 [GSHR_KLULA]) or (GRX3 [Q6CSU2_KLULA] and GLR1 [GSHR_KLULA]) or (GRX2 [Q6CUY6_KLULA] and GLR1 [GSHR_KLULA]) or (GRX4 [YER174C] and GLR1 [GSHR_KLULA])

6. glucose 6-phosphate dehydrogenase, EC 1.1.1.49
   D-glucose 6-phosphate + NADP(+) → 6-O-phosphono-D-glucono-1,5-lactone + H+ + NADPH  (cytoplasm)
   Genes: ZWF1 [G6PD_KLULA]

7. isocitrate dehydrogenase (NADP), EC 1.1.1.42
   isocitrate + NADP(+) ⇌ 2-oxoglutarate + CO2 + NADPH  (cytoplasm)
   Genes: IDP2 [YLR174W]

8. phosphogluconate dehydrogenase, EC 1.1.1.44
   6-phospho-D-gluconate + NADP(+) → CO2 + D-ribulose 5-phosphate + NADPH  (cytoplasm)
   Genes: GND2 [F2Z6B1_KLULA] or GND1 [YHR183W]

9. glutathione oxidoreductase, EC 1.8.1.7
   glutathione disulfide + H+ + NADPH → 2 glutathione + NADP(+)  (mitochondrion)
   Genes: GRX5 [Q6CVT2_KLULA] and GLR1 [GSHR_KLULA]

10. isocitrate dehydrogenase, EC 1.1.1.42
   isocitrate + NADP(+) → 2-oxoglutarate + CO2 + NADPH  (mitochondrion)
   Genes: IDP1 [Q6CKA1_KLULA]

11. isocitrate dehydrogenase (NADP+), peroxisomal, EC 1.1.1.42
   isocitrate + NADP(+) → 2-oxoglutarate + CO2 + NADPH  (peroxisome)
   Genes: IDP3 [YNL009W]

12. ornithine decarboxylase, EC 4.1.1.17
   H+ + ornithine → CO2 + putrescine  (cytoplasm)
   Genes: SPE1 [Q6CWN8_KLULA]

13. spermidine synthase, EC 2.5.1.16
   putrescine + S-adenosylmethioninamine → 5'-S-methyl-5'-thioadenosine + H+ + spermidine  (cytoplasm)
   Genes: SPE3 [Q6CVU4_KLULA]

14. spermine synthase, EC 2.5.1.22
   S-adenosylmethioninamine + spermidine → 5'-S-methyl-5'-thioadenosine + H+ + spermine  (cytoplasm)
   Genes: SPE4 [Q6CQH3_KLULA]

15. ribonucleotide reductase, EC 1.17.4.1
   ADP + TRX1 → dADP + H2O + TRX1 disulphide  (cytoplasm)
   Genes: RNR1 [Q6CU38_KLULA] or RNR3 [YIL066C] or RNR2 [Q6CJY2_KLULA]

16. ribonucleotide reductase, EC 1.17.4.1
   ADP + TRX1 → dADP + H2O + TRX1 disulphide  (nucleus)
   Genes: RNR1 [Q6CU38_KLULA] or RNR3 [YIL066C] or RNR2 [Q6CJY2_KLULA]

17. ribonucleotide reductase, EC 1.17.4.1
   CDP + TRX1 → dCDP + H2O + TRX1 disulphide  (cytoplasm)
   Genes: RNR1 [Q6CU38_KLULA] or RNR3 [YIL066C] or RNR2 [Q6CJY2_KLULA]

18. ribonucleotide reductase, EC 1.17.4.1
   CDP + TRX1 → dCDP + H2O + TRX1 disulphide  (nucleus)
   Genes: RNR1 [Q6CU38_KLULA] or RNR3 [YIL066C] or RNR2 [Q6CJY2_KLULA]

19. ribonucleotide reductase, EC 1.17.4.1
   GDP + TRX1 → dGDP + H2O + TRX1 disulphide  (cytoplasm)
   Genes: RNR1 [Q6CU38_KLULA] or RNR3 [YIL066C] or RNR2 [Q6CJY2_KLULA]

20. ribonucleotide reductase, EC 1.17.4.1
   GDP + TRX1 → dGDP + H2O + TRX1 disulphide  (nucleus)
   Genes: RNR1 [Q6CU38_KLULA] or RNR3 [YIL066C] or RNR2 [Q6CJY2_KLULA]

21. thioredoxin reductase (NADPH), EC 1.8.1.7, 1.8.1.9
   H+ + NADPH + TRX1 disulphide → NADP(+) + TRX1  (mitochondrion)
   Genes: (TRX3 [Q6CKI8_KLULA] and TRR2 [TRXB_KLULA]) or (TRX3 [Q6CKI8_KLULA] and GLR1 [GSHR_KLULA])

Genes: ECM38, GSH1, ZWF1, GRX1, GLR1, GRX3, GRX2, GRX4, GRX5, URE2, GPX2, HYR1, GSH2, IDP2, IDP3, SPE1, GND2, GND1, RNR1, RNR3, RNR2, SPE3, SPE4, TRX3, TRR2, IDP1

Subsystem: Glutathione metabolism